Target: Podxl
Organism: Rattus norvegicus (translated from human by orthology)
Identifier: Q9WTQ2
Protein name: Podocalyxin

Regulation collected from pathway and interaction resources:
- Phosphorylation at Ser415 by Prkca [PhosphoSite]